jasmonoyl-L-isoleucine inactivation

Organism: Zea mays Ki3
Source: MaizeGDB_E2P2_Ki3 E2P2 pathway table (computationally predicted pathway/genome database)

Identifier: PWY-7859
Pathway class: Metabolite Inactivation
Linked pathways: (+)-7-epi-jasmonoyl-L-isoleucine -> jasmonoyl-amino acid conjugates biosynthesis I
Expected taxonomic range: Viridiplantae
Expected taxonomic range: Viridiplantae
References: PMID 27459369, 17995915, 21576464, 25210037, 24467969, 12637544

Summary (from the reference record of this pathway):
Jasmonates, including the conjugate jasmonoyl-L-isoleucine (JA-ILe), are an important class of compounds, related to jasmonic acid, found in many, if not all, plant species. These compounds may participate in a number of biological processes including resistance to herbivores and some pathogens, senescence, reproductive development, and protection against ozone [PMID 16807821, 17513307, 19025383]. The hormonal action of jasmonate is controlled by the precise balance between its biosynthesis and inactivation. One of the main inactivation pathways is the oxidation of jasmonoyl-L-isoleucine at the C-12 position. Three successive oxidation steps, catalyzed by cytochromes P450 CYP94B3 and CYP94C1, can convert the compound to (+)-7-epi-12-hydroxyjasmonoyl-L-isoleucine (12-OHJA), (+)-7-epi-12-oxojasmonoyl-L-isoleucine and (+)-7-epi-12-hydroxy-12-oxojasmonoyl-L-isoleucine [PMID 22215670, 26164240]. The biological role of 12-OHJA is ambiguous. It has been shown to induce tuber formation in potatoes. It appears not to effect root growth and germination in tomato [PMID 17995915], although it does prompt distinct sets of transcriptional changes in that plant [PMID 17995915]. 12OH-JA-Ile is less effective than JA-Ile in promoting COI1-JAZ interaction, although it still maintains some activity as a receptor ligand [PMID 21576464]. 12COOH-JA-Ile, on the other hand, is completely inactive in promoting COI1-JAZ interaction [PMID 25210037]. A branching point exists at the level of (+)-7-epi-12-hydroxyjasmonoyl-L-isoleucine due to the action of hydrolases encoded by the ILL4 and ILL6 genes, which liberate the isoleucyl group, generating cis-tuberonic acid, which so far appears to be inactive. cis-tuberonic acid is known to be sulfated into a 12-hydroxyjasmonate sulfate (12-OHJA) [PMID 17995915] and glucosylated into cis-tuberonic acid glucoside [PMID 24467969]. No biological activity has been attributed to the sulfated 12-OHJA derivative. Unlike methyl JA, a 12-hydroxyjasmonate sulfate does not inhibit germination or root elongation in tomato seedlings [PMID 17995915]. Its fate is also not clear, but it is not likely to be a hydrolyzable storage form of hydroxyjasmonate because the Arabidopsis genome is not predicted to encode sulfatases [PMID 12637544].

Steps:
1. (+)-7-epi-jasmonoyl-L-isoleucine + NADPH + dioxygen + H+ => (+)-7-epi-12-hydroxyjasmonoyl-L-isoleucine + NADP+ + H2O (EC 1.14.13; RXN-12421)
   enzyme: enzyme, encoded by Zm00029ab009690, Zm00029ab093280, Zm00029ab145990, Zm00029ab175700, Zm00029ab300930, Zm00029ab391430
2. (+)-7-epi-12-hydroxyjasmonoyl-L-isoleucine + a reduced [NADPH-hemoprotein reductase] + dioxygen => (+)-7-epi-12-oxojasmonoyl-L-isoleucine + an oxidized [NADPH-hemoprotein reductase] + 2 H2O (RXN-18479)
   no enzyme is linked to this step in the database
3. (+)-7-epi-12-oxojasmonoyl-L-isoleucine + a reduced [NADPH-hemoprotein reductase] + dioxygen => (+)-7-epi-12-hydroxy-12-oxojasmonoyl-L-isoleucine + H2O + an oxidized [NADPH-hemoprotein reductase] + H+ (RXN-18480)
   no enzyme is linked to this step in the database
4. (+)-7-epi-12-hydroxyjasmonoyl-L-isoleucine + H2O => cis-tuberonic acid + L-isoleucine (EC 3.5.1.127; RXN-18481)
   enzyme: jasmonoyl-L-amino acid hydrolase, encoded by Zm00029ab078690, Zm00029ab160950, Zm00029ab165530, Zm00029ab234000, Zm00029ab376770
   follows step 1
5. UDP-α-D-glucose + cis-tuberonic acid => cis-tuberonic acid glucoside + UDP + H+ (EC 2.4.1.-; RXN-18482)
   no enzyme is linked to this step in the database
6. tuberonic acid + 3'-phosphoadenylyl-sulfate => adenosine 3',5'-bisphosphate + a 12-hydroxyjasmonate sulfate + H+ (EC 2.8.2; RXN-10451)
   enzyme: enzyme, encoded by Zm00029ab126330, Zm00029ab194090
   follows step 4

Genes (13): Zm00029ab009690, Zm00029ab093280, Zm00029ab145990, Zm00029ab175700, Zm00029ab300930, Zm00029ab391430, Zm00029ab078690, Zm00029ab160950, Zm00029ab165530, Zm00029ab234000, Zm00029ab376770, Zm00029ab126330, Zm00029ab194090
